Valine, leucine and isoleucine biosynthesis - Campylobacter geochelonis
KEGG pathway cgeo00290
Organism: Campylobacter geochelonis (Prokaryotes > Bacteria > Campylobacterota > Campylobacter)
The steps and any description are KEGG's general ones. This genome's genes are matched to them by orthology.
Class: Metabolism > Amino acid metabolism

Valine/isoleucine biosynthesis, pyruvate => valine / 2-oxobutanoate => isoleucine (module M00019, complete in this genome)
1. Pyruvate => (S)-2-Acetolactate. (S)-2-Acetolactate + CO2 <=> 2 Pyruvate (R00226, EC 2.2.1.6). Catalysed by acetolactate synthase I/II/III large subunit: ilvI (CGEO_0999); acetolactate synthase I/III small subunit: ilvH (CGEO_0998).
2. (S)-2-Acetolactate <=> 3-Hydroxy-3-methyl-2-oxobutanoic acid (R05071, EC 1.1.1.86). Catalysed by ketol-acid reductoisomerase: ilvC (CGEO_0693).
3. 3-Hydroxy-3-methyl-2-oxobutanoic acid <=> (R)-2,3-Dihydroxy-3-methylbutanoate. (R)-2,3-Dihydroxy-3-methylbutanoate + NADP+ <=> 3-Hydroxy-3-methyl-2-oxobutanoic acid + NADPH + H+ (R04440, EC 1.1.1.86). Catalysed by ketol-acid reductoisomerase: ilvC.
- Alternative to steps 2-3: (S)-2-Acetolactate => (R)-2,3-Dihydroxy-3-methylbutanoate. (R)-2,3-Dihydroxy-3-methylbutanoate + NADP+ <=> (S)-2-Acetolactate + NADPH + H+ (R04439, EC 1.1.1.86). Catalysed by ketol-acid reductoisomerase: ilvC.
4. (R)-2,3-Dihydroxy-3-methylbutanoate => 3-Methyl-2-oxobutanoic acid. (R)-2,3-Dihydroxy-3-methylbutanoate <=> 3-Methyl-2-oxobutanoic acid + H2O (R04441, EC 4.2.1.9). Catalysed by dihydroxy-acid dehydratase: ilvD (CGEO_0045).
5. 3-Methyl-2-oxobutanoic acid => L-Valine. L-Valine + 2-Oxoglutarate <=> 3-Methyl-2-oxobutanoic acid + L-Glutamate (R01214, EC 2.6.1.42). Catalysed by branched-chain amino acid aminotransferase: ilvE (CGEO_0247).
6. New starting compound: 2-Oxobutanoate => (S)-2-Aceto-2-hydroxybutanoate. Pyruvate + 2-Oxobutanoate <=> (S)-2-Aceto-2-hydroxybutanoate + CO2 (R08648, EC 2.2.1.6). Catalysed by acetolactate synthase I/II/III large subunit: ilvI; acetolactate synthase I/III small subunit: ilvH.
7. (S)-2-Aceto-2-hydroxybutanoate <=> (R)-3-Hydroxy-3-methyl-2-oxopentanoate (R05069, EC 1.1.1.86). Catalysed by ketol-acid reductoisomerase: ilvC.
8. (R)-3-Hydroxy-3-methyl-2-oxopentanoate <=> (R)-2,3-Dihydroxy-3-methylpentanoate. (R)-2,3-Dihydroxy-3-methylpentanoate + NADP+ <=> (R)-3-Hydroxy-3-methyl-2-oxopentanoate + NADPH + H+ (R05068, EC 1.1.1.86). Catalysed by ketol-acid reductoisomerase: ilvC.
9. (R)-2,3-Dihydroxy-3-methylpentanoate => (S)-3-Methyl-2-oxopentanoic acid. (R)-2,3-Dihydroxy-3-methylpentanoate <=> (S)-3-Methyl-2-oxopentanoic acid + H2O (R05070, EC 4.2.1.9). Catalysed by dihydroxy-acid dehydratase: ilvD.
10. (S)-3-Methyl-2-oxopentanoic acid => L-Isoleucine. L-Isoleucine + 2-Oxoglutarate <=> (S)-3-Methyl-2-oxopentanoic acid + L-Glutamate (R02199, EC 2.6.1.42). Catalysed by branched-chain amino acid aminotransferase: ilvE.

Leucine biosynthesis, 2-oxoisovalerate => 2-oxoisocaproate (module M00432, complete in this genome)
1. 3-Methyl-2-oxobutanoic acid + Acetyl-CoA => alpha-Isopropylmalate. alpha-Isopropylmalate + CoA <=> Acetyl-CoA + 3-Methyl-2-oxobutanoic acid + H2O (R01213, EC 2.3.3.13). Catalysed by 2-isopropylmalate synthase: leuA (CGEO_1560).
2. alpha-Isopropylmalate <=> (2R,3S)-3-Isopropylmalate. alpha-Isopropylmalate <=> 2-Isopropylmaleate + H2O (R03968, EC 4.2.1.33). Catalysed by 3-isopropylmalate/(R)-2-methylmalate dehydratase large subunit: leuC (CGEO_1845); 3-isopropylmalate/(R)-2-methylmalate dehydratase small subunit: leuD (CGEO_0784). Then: (2R,3S)-3-Isopropylmalate <=> 2-Isopropylmaleate + H2O (R04001, EC 4.2.1.33). Catalysed by 3-isopropylmalate/(R)-2-methylmalate dehydratase large subunit: leuC; 3-isopropylmalate/(R)-2-methylmalate dehydratase small subunit: leuD.
3. (2R,3S)-3-Isopropylmalate => 4-Methyl-2-oxopentanoate. (2R,3S)-3-Isopropylmalate + NAD+ <=> (2S)-2-Isopropyl-3-oxosuccinate + NADH + H+ (R04426, EC 1.1.1.85). Catalysed by 3-isopropylmalate dehydrogenase: leuB (CGEO_0785). Then: 4-Methyl-2-oxopentanoate + CO2 <=> (2S)-2-Isopropyl-3-oxosuccinate (R01652). Non-enzymatic.

Isoleucine biosynthesis, pyruvate => 2-oxobutanoate (module M00535, partly present)
1. Pyruvate => (R)-2-Methylmalate. Reaction R07399. No gene is listed for this step.
2. (R)-2-Methylmalate => 2-Methylmaleate. (R)-2-Methylmalate <=> 2-Methylmaleate + H2O (R03896, EC 4.2.1.35). Catalysed by 3-isopropylmalate/(R)-2-methylmalate dehydratase large subunit: leuC; 3-isopropylmalate/(R)-2-methylmalate dehydratase small subunit: leuD.
3. 2-Methylmaleate => D-erythro-3-Methylmalate. 2-Methylmaleate + H2O <=> D-erythro-3-Methylmalate (R03898, EC 4.2.1.35). Catalysed by 3-isopropylmalate/(R)-2-methylmalate dehydratase large subunit: leuC; 3-isopropylmalate/(R)-2-methylmalate dehydratase small subunit: leuD.
4. D-erythro-3-Methylmalate => 2-Oxobutanoate. 2-Oxobutanoate + CO2 + NADH + H+ <=> D-erythro-3-Methylmalate + NAD+ (R00994, EC 1.1.1.85). Catalysed by 3-isopropylmalate dehydrogenase: leuB.

Further reactions
- L-Threonine => 2-Oxobutanoate. L-Threonine <=> 2-Oxobutanoate + Ammonia (R00996, EC 4.3.1.19). Catalysed by threonine dehydratase: ilvA (CGEO_0851).
- L-Leucine <=> 4-Methyl-2-oxopentanoate. L-Leucine + 2-Oxoglutarate <=> 4-Methyl-2-oxopentanoate + L-Glutamate (R01090, EC 2.6.1.42). Catalysed by branched-chain amino acid aminotransferase: ilvE.

Modules complete in this genome
- Valine/isoleucine biosynthesis, pyruvate => valine / 2-oxobutanoate => isoleucine (M00019)
- Isoleucine biosynthesis, threonine => 2-oxobutanoate => isoleucine (M00570)
- Leucine biosynthesis, 2-oxoisovalerate => 2-oxoisocaproate (M00432)
